glycerol-3-phosphate shuttle

Organism: Zea mays Oh43
Source: MaizeGDB_E2P2_Oh43 E2P2 pathway table (computationally predicted pathway/genome database)

Identifier: PWY-6118
Synonyms: G3P shuttle; glycerol-3-P shuttle
Pathway class: Other
Linked pathways: glycerone phosphate -> glycolysis I (from glucose 6-phosphate)
Evidence in the reference record: computational, experimental
References: PMID 2719977

Summary (from the reference record of this pathway):
The rates of oxidation and reduction of NAD and NADH must be balanced for the continuation of both catabolism and anabolism. NADH, produced in the cytosol during glycolysis, need to be oxidized to NAD+. The net NADH oxidation process in the cell occurs primarily via mitochondrial respiration. However, NADH cannot traverse the inner mitochondrial membrane [PMID 16661409]. Therefore, cytosolic reducing equivalents must be transferred to the mitochondria through metabolite shuttles that operate between the two compartments. One such shuttle is the glycerol-3-phosphate shuttle (G3P shuttle). This shuttle involves the combined actions of a cytoplasmic glycerol-3-phosphate dehydrogenase (NAD+) (EC 1.1.1.8) and a FAD-dependent mitochondrial glycerol-3-phosphate dehydrogenase (EC 1.1.5.3). The cytosolic enzyme consumes NADH during the conversion of dihydroxyacetone phosphate to sn-glycerol-3-phosphate, which can pass through the permeable mitochondrial outer membrane. sn-glycerol-3-phosphate is then reoxidized to dihydroxyacetone phosphate at the outer surface of the inner mitochondrial membrane by the mitochondrial FAD-dependent enzyme, which donates the electrons to the mitochondrial quinone pool. The dihydroxyacetone phosphate is subsequently channeled back to the cytosol. The shuttle operates in yeast, animals and plants [PMID 16415206].

Reactions in order:
1. glycerone phosphate + NADH + H+ => sn-glycerol 3-phosphate + NAD+ (EC 1.1.1.8; 1.1.1.8-RXN)
   enzyme: glycerol-3-phosphate dehydrogenase (NAD(+)), encoded by Zm00039ab141500, Zm00039ab143180, Zm00039ab309520, Zm00039ab360360, Zm00039ab377310
   follows step 2
2. an electron-transfer quinone + sn-glycerol 3-phosphate [in] => an electron-transfer quinol + glycerone phosphate [in] (EC 1.1.5.3; RXN-15745; location: inner membrane (sensu Gram-negative Bacteria))
   enzyme: glycerol-3-phosphate dehydrogenase, encoded by Zm00039ab428610

Genes (6): Zm00039ab141500, Zm00039ab143180, Zm00039ab309520, Zm00039ab360360, Zm00039ab377310, Zm00039ab428610
